Organism: Acer truncatum
Source: MapMan bin assignment (PLAZA 5.0)

Genes assigned to this bin (8):
Atru.chr10.1764, Atru.chr13.534, Atru.chr2.3197, Atru.chr4.2011, Atru.chr5.2060, Atru.chr5.2062, Atru.chr5.2304, Atru.chr6.7

MapMan bin: Protein biosynthesis > ribosome biogenesis > rRNA biosynthesis > post-transcriptional rRNA modification > pseudouridylation > H/ACA small nucleolar ribonucleoprotein (snoRNP) rRNA pseudouridylation complex > core component Gar1
Identifier: 17.1.1.2.2.1.2
Parent bin: Protein biosynthesis > ribosome biogenesis > rRNA biosynthesis > post-transcriptional rRNA modification > pseudouridylation > H/ACA small nucleolar ribonucleoprotein (snoRNP) rRNA pseudouridylation complex
